Oxidative Phosphorylation in Blautia schinkii DSM 10518
Subsystem of EMBL GEMs Blautia schinkii DSM 10518, a genome-scale metabolic model of Blautia schinkii DSM 10518. It holds 3 reactions and 5 genes.
The model file names no subsystems; reactions are grouped by the subsystem or pathway that their identifiers have in BiGG, VMH, KEGG or MetaCyc, so a group may be only a fragment of its pathway.

- ATP [cytosol] + H2O [cytosol] + Calcium [extracellular space] => ADP [cytosol] + Calcium [cytosol] + H+ [cytosol] + Phosphate [cytosol]. Calcium transport via ABC system (EC 3.6.3.8), encoded by WP_044938528.1.
- H+ + Nicotinamide adenine dinucleotide phosphate - reduced + Oxidized thioredoxin => Nicotinamide adenine dinucleotide phosphate + Reduced thioredoxin in the cytosol. Thioredoxin reductase (NADPH) (EC 1.8.1.9), encoded by WP_044939714.1 or WP_044945322.1 or (WP_044938647.1 and WP_044939714.1) or (WP_044939712.1 and WP_044939714.1).
- 2-Demethylmenaquinol 8 [cytosol] + 2 H+ [periplasm] + Thiosulfate [periplasm] => 2-Demethylmenaquinone 8 [cytosol] + 2 H+ [cytosol] + Hydrogen sulfide [periplasm] + Sulfite [periplasm]. Thiosulfate Dehydrogenase Demethylmenaquinol 8  periplasm, no gene assigned.

Genes: WP_044938528.1, WP_044939714.1, WP_044945322.1, WP_044938647.1, WP_044939712.1